Organism: Acer truncatum
Source: MapMan bin assignment (PLAZA 5.0)

Dodecenoyl-CoA isomerase (4):
Atru.chr12.500, Atru.chr12.501, Atru.chr12.502, Atru.chr4.2135

Dienoyl-CoA isomerase (1):
Atru.chr11.2394

Dienoyl-CoA reductase (1):
Atru.chr10.457

Acyl-CoA thioesterase (1):
Atru.chr11.132

MapMan bin: Lipid metabolism > lipid degradation > fatty acid degradation > auxiliary degradation activities
Identifier: 5.7.3.5
Parent bin: Lipid metabolism > lipid degradation > fatty acid degradation
Child terms with annotated genes: Lipid metabolism > lipid degradation > fatty acid degradation > auxiliary degradation activities > dodecenoyl-CoA isomerase (4); Lipid metabolism > lipid degradation > fatty acid degradation > auxiliary degradation activities > dienoyl-CoA isomerase (1); Lipid metabolism > lipid degradation > fatty acid degradation > auxiliary degradation activities > dienoyl-CoA reductase (1); Lipid metabolism > lipid degradation > fatty acid degradation > auxiliary degradation activities > acyl-CoA thioesterase (1)
